Organism: Musa acuminata
Source: PlantRegMap
Method: promoter scan with the factor's binding motif, no further support

Genes with the motif in their promoter (709):
GSMUA_Achr7G24540_001, GSMUA_Achr11G02340_001, GSMUA_AchrUn_randomG15170_001, GSMUA_Achr6G19610_001, GSMUA_Achr8G21660_001, GSMUA_Achr8G13290_001, GSMUA_Achr5G25320_001, GSMUA_Achr11G08610_001, GSMUA_Achr10G29970_001, GSMUA_Achr4G09820_001, GSMUA_Achr6G19440_001, GSMUA_Achr7G23020_001, GSMUA_Achr10G07090_001, GSMUA_Achr10G31320_001, GSMUA_Achr3G06230_001, GSMUA_AchrUn_randomG18720_001, GSMUA_Achr9G00110_001, GSMUA_Achr7G09390_001, GSMUA_Achr5G21560_001, GSMUA_Achr7G20310_001, GSMUA_Achr1G19550_001, GSMUA_Achr2G19170_001, GSMUA_Achr11G21560_001, GSMUA_Achr10G21610_001, GSMUA_Achr10G13460_001,
GSMUA_Achr10G22240_001, GSMUA_Achr3G19590_001, GSMUA_Achr9G14260_001, GSMUA_Achr1G25030_001, GSMUA_Achr9G24830_001, GSMUA_Achr6G14880_001, GSMUA_Achr6G13110_001, GSMUA_Achr9G04600_001, GSMUA_Achr2G08960_001, GSMUA_Achr8G31630_001, GSMUA_Achr4G12830_001, GSMUA_Achr8G01490_001, GSMUA_Achr4G09190_001, GSMUA_Achr3G01470_001, GSMUA_AchrUn_randomG26080_001, GSMUA_Achr10G13620_001, GSMUA_Achr2G01200_001, GSMUA_Achr2G04860_001, GSMUA_Achr4G23090_001, GSMUA_Achr3G11680_001, GSMUA_Achr8G03720_001, GSMUA_Achr5G11230_001, GSMUA_Achr5G06860_001, GSMUA_Achr1G24250_001, GSMUA_Achr10G14580_001,
GSMUA_Achr5G24200_001, GSMUA_Achr3G19350_001, GSMUA_Achr4G27870_001, GSMUA_Achr7G27160_001, GSMUA_Achr10G22970_001, GSMUA_Achr5G24870_001, GSMUA_Achr1G19410_001, GSMUA_Achr10G09852_001, GSMUA_Achr7G10080_001, GSMUA_Achr4G16310_001, GSMUA_Achr2G00320_001, GSMUA_Achr9G20060_001, GSMUA_Achr6G35540_001, GSMUA_Achr8G01860_001, GSMUA_Achr8G03050_001, GSMUA_Achr8G27410_001, GSMUA_Achr8G07072_001, GSMUA_Achr9G28160_001, GSMUA_Achr1G24430_001, GSMUA_Achr10G28050_001, GSMUA_Achr5G12320_001, GSMUA_Achr10G29030_001, GSMUA_AchrUn_randomG16070_001, GSMUA_Achr8G08750_001, GSMUA_AchrUn_randomG05860_001,
GSMUA_Achr4G20280_001, GSMUA_Achr6G08610_001, GSMUA_Achr6G17060_001, GSMUA_Achr4G15400_001, GSMUA_Achr3G14570_001, GSMUA_Achr4G17090_001, GSMUA_AchrUn_randomG06402_001, GSMUA_Achr5G14660_001, GSMUA_Achr5G14310_001, GSMUA_Achr7G24570_001, GSMUA_Achr9G11670_001, GSMUA_Achr8G01013_001, GSMUA_Achr5G13440_001, GSMUA_Achr9G14750_001, GSMUA_Achr7G16300_001, GSMUA_Achr11G10090_001, GSMUA_Achr11G11230_001, GSMUA_Achr6G02940_001, GSMUA_Achr7G16930_001, GSMUA_Achr5G04650_001, GSMUA_Achr6G07010_001, GSMUA_Achr7G12110_001, GSMUA_Achr6G11900_001, GSMUA_Achr4G12082_001, GSMUA_Achr6G21652_001,
GSMUA_Achr4G09670_001, GSMUA_Achr6G14850_001, GSMUA_Achr1G13000_001, GSMUA_Achr7G11440_001, GSMUA_Achr4G04190_001, GSMUA_Achr1G02810_001, GSMUA_Achr11G12280_001, GSMUA_Achr3G30120_001, GSMUA_Achr4G10472_001, GSMUA_Achr3G23432_001, GSMUA_Achr2G10640_001, GSMUA_Achr4G13880_001, GSMUA_Achr3G23950_001, GSMUA_Achr10G05550_001, GSMUA_Achr9G19790_001, GSMUA_Achr8G07820_001, GSMUA_Achr4G15750_001, GSMUA_Achr3G20970_001, GSMUA_Achr2G18400_001, GSMUA_Achr9G03980_001, GSMUA_Achr5G20600_001, GSMUA_Achr6G13510_001, GSMUA_Achr7G01620_001, GSMUA_Achr5G28260_001, GSMUA_Achr3G28130_001,
GSMUA_Achr1G26170_001, GSMUA_Achr4G23720_001, GSMUA_Achr11G09560_001, GSMUA_Achr4G12630_001, GSMUA_Achr2G20632_001, GSMUA_Achr9G24040_001, GSMUA_Achr8G21480_001, GSMUA_Achr9G20750_001, GSMUA_Achr9G19290_001, GSMUA_Achr6G21450_001, GSMUA_Achr6G35580_001, GSMUA_Achr10G23710_001, GSMUA_Achr8G00260_001, GSMUA_Achr8G15630_001, GSMUA_Achr6G36300_001, GSMUA_Achr1G07460_001, GSMUA_Achr10G23650_001, GSMUA_Achr9G01030_001, GSMUA_Achr10G18810_001, GSMUA_Achr10G13610_001, GSMUA_Achr4G22040_001, GSMUA_Achr11G15040_001, GSMUA_Achr11G02380_001, GSMUA_Achr9G20210_001, GSMUA_Achr8G33790_001,
GSMUA_Achr5G24110_001, GSMUA_Achr1G13010_001, GSMUA_Achr8G04440_001, GSMUA_Achr5G06910_001, GSMUA_Achr11G22530_001, GSMUA_Achr1G03800_001, GSMUA_Achr1G27050_001, GSMUA_Achr10G21930_001, GSMUA_Achr6G29952_001, GSMUA_AchrUn_randomG25770_001, GSMUA_Achr5G02540_001, GSMUA_Achr9G14740_001, GSMUA_Achr4G16930_001, GSMUA_Achr10G23310_001, GSMUA_Achr6G17540_001, GSMUA_Achr5G28320_001, GSMUA_AchrUn_randomG19230_001, GSMUA_Achr9G26800_001, GSMUA_Achr10G01510_001, GSMUA_Achr4G24990_001, GSMUA_Achr5G22170_001, GSMUA_Achr7G18170_001, GSMUA_Achr4G11700_001, GSMUA_Achr4G12083_001, GSMUA_Achr6G16390_001,
GSMUA_Achr10G23470_001, GSMUA_Achr6G24880_001, GSMUA_Achr7G26290_001, GSMUA_Achr5G00370_001, GSMUA_Achr7G16890_001, GSMUA_AchrUn_randomG22230_001, GSMUA_Achr10G00790_001, GSMUA_Achr8G15980_001, GSMUA_Achr6G31260_001, GSMUA_Achr3G25060_001, GSMUA_Achr6G23060_001, GSMUA_Achr9G04980_001, GSMUA_Achr8G19870_001, GSMUA_Achr5G17710_001, GSMUA_Achr11G19890_001, GSMUA_Achr11G19880_001, GSMUA_Achr1G04390_001, GSMUA_Achr7G26600_001, GSMUA_Achr5G20470_001, GSMUA_AchrUn_randomG11440_001, GSMUA_Achr9G09680_001, GSMUA_Achr8G05510_001, GSMUA_Achr4G05770_001, GSMUA_Achr4G15490_001, GSMUA_Achr7G11480_001,
GSMUA_Achr6G10740_001, GSMUA_AchrUn_randomG05850_001, GSMUA_Achr6G14910_001, GSMUA_Achr8G01262_001, GSMUA_AchrUn_randomG24360_001, GSMUA_Achr7G20650_001, GSMUA_Achr6G24152_001, GSMUA_Achr9G00730_001, GSMUA_Achr8G08200_001, GSMUA_Achr10G06450_001, GSMUA_Achr8G32440_001, GSMUA_Achr2G04830_001, GSMUA_Achr4G08580_001, GSMUA_Achr7G18970_001, GSMUA_Achr3G30590_001, GSMUA_Achr3G11950_001, GSMUA_Achr11G18790_001, GSMUA_Achr5G03240_001, GSMUA_Achr4G11470_001, GSMUA_Achr4G29210_001, GSMUA_Achr2G19100_001, GSMUA_Achr1G21120_001, GSMUA_Achr7G01050_001, GSMUA_Achr10G10670_001, GSMUA_Achr9G07130_001,
GSMUA_Achr10G22370_001, GSMUA_Achr7G03910_001, GSMUA_Achr10G29100_001, GSMUA_Achr10G01730_001, GSMUA_Achr8G24130_001, GSMUA_AchrUn_randomG23970_001, GSMUA_Achr5G12880_001, GSMUA_Achr5G12160_001, GSMUA_Achr1G10050_001, GSMUA_Achr9G30190_001, GSMUA_Achr11G09630_001, GSMUA_Achr4G02200_001, GSMUA_Achr4G21930_001, GSMUA_Achr9G26220_001, GSMUA_Achr4G17840_001, GSMUA_Achr1G23740_001, GSMUA_Achr8G23770_001, GSMUA_Achr6G14520_001, GSMUA_Achr9G25660_001, GSMUA_AchrUn_randomG18930_001, GSMUA_Achr8G15720_001, GSMUA_Achr10G02190_001, GSMUA_Achr10G24320_001, GSMUA_Achr1G27200_001, GSMUA_Achr7G02920_001,
GSMUA_Achr3G28770_001, GSMUA_AchrUn_randomG12650_001, GSMUA_Achr4G24860_001, GSMUA_Achr11G08460_001, GSMUA_Achr1G26010_001, GSMUA_Achr9G30770_001, GSMUA_Achr6G34390_001, GSMUA_Achr4G25610_001, GSMUA_Achr9G11930_001, GSMUA_Achr6G14890_001, GSMUA_Achr11G20240_001, GSMUA_Achr5G25970_001, GSMUA_Achr10G26770_001, GSMUA_Achr4G09530_001, GSMUA_Achr8G26600_001, GSMUA_Achr10G01070_001, GSMUA_Achr6G34690_001, GSMUA_Achr1G12470_001, GSMUA_Achr11G25660_001, GSMUA_Achr3G28330_001, GSMUA_Achr2G02700_001, GSMUA_Achr9G11880_001, GSMUA_Achr3G09130_001, GSMUA_Achr6G18410_001, GSMUA_Achr5G24910_001,
GSMUA_Achr9G25750_001, GSMUA_Achr11G25692_001, GSMUA_Achr4G29500_001, GSMUA_Achr4G30510_001, GSMUA_Achr11G12210_001, GSMUA_Achr10G26670_001, GSMUA_Achr4G10500_001, GSMUA_Achr11G23360_001, GSMUA_Achr11G09570_001, GSMUA_Achr6G23010_001, GSMUA_Achr10G02520_001, GSMUA_Achr11G13370_001, GSMUA_AchrUn_randomG24380_001, GSMUA_Achr11G08220_001, GSMUA_Achr5G23400_001, GSMUA_Achr1G13300_001, GSMUA_AchrUn_randomG11340_001, GSMUA_Achr3G08950_001, GSMUA_Achr9G18910_001, GSMUA_Achr2G16190_001, GSMUA_Achr7G10360_001, GSMUA_Achr1G08320_001, GSMUA_Achr11G20410_001, GSMUA_Achr1G25530_001, GSMUA_Achr4G15670_001,
GSMUA_Achr5G12330_001, GSMUA_Achr8G13350_001, GSMUA_Achr7G16540_001, GSMUA_Achr2G05770_001, GSMUA_Achr6G03520_001, GSMUA_Achr1G06310_001, GSMUA_Achr7G17270_001, GSMUA_Achr6G21770_001, GSMUA_Achr7G02060_001, GSMUA_Achr10G03670_001, GSMUA_Achr1G19050_001, GSMUA_Achr6G05300_001, GSMUA_Achr9G07360_001, GSMUA_Achr2G12760_001, GSMUA_Achr10G26360_001, GSMUA_Achr8G08160_001, GSMUA_Achr4G10950_001, GSMUA_Achr11G20460_001, GSMUA_Achr4G17600_001, GSMUA_Achr9G05980_001, GSMUA_Achr3G29050_001, GSMUA_Achr2G11280_001, GSMUA_Achr9G29960_001, GSMUA_Achr1G09080_001, GSMUA_Achr3G09420_001,
GSMUA_Achr3G18110_001, GSMUA_Achr7G09550_001, GSMUA_Achr1G00940_001, GSMUA_Achr3G00070_001, GSMUA_Achr5G24202_001, GSMUA_AchrUn_randomG07880_001, GSMUA_AchrUn_randomG29100_001, GSMUA_Achr6G15730_001, GSMUA_Achr9G01830_001, GSMUA_Achr5G01360_001, GSMUA_Achr9G12070_001, GSMUA_Achr9G10020_001, GSMUA_AchrUn_randomG27870_001, GSMUA_Achr6G17742_001, GSMUA_Achr4G22000_001, GSMUA_Achr8G07380_001, GSMUA_Achr8G14910_001, GSMUA_Achr2G07830_001, GSMUA_Achr1G10210_001, GSMUA_Achr7G02780_001, GSMUA_Achr9G26182_001, GSMUA_Achr3G10900_001, GSMUA_AchrUn_randomG08180_001, GSMUA_AchrUn_randomG12340_001, GSMUA_Achr11G22100_001,
GSMUA_AchrUn_randomG23692_001, GSMUA_Achr6G35360_001, GSMUA_Achr7G24690_001, GSMUA_Achr6G19260_001, GSMUA_Achr10G01140_001, GSMUA_Achr8G22120_001, GSMUA_Achr9G23160_001, GSMUA_Achr5G00610_001, GSMUA_Achr6G20620_001, GSMUA_Achr3G08470_001, GSMUA_Achr11G13260_001, GSMUA_Achr7G01940_001, GSMUA_Achr3G01590_001, GSMUA_Achr10G09220_001, GSMUA_Achr10G12272_001, GSMUA_Achr11G05960_001, GSMUA_Achr5G09090_001, GSMUA_Achr10G01300_001, GSMUA_Achr7G09080_001, GSMUA_Achr1G14610_001, GSMUA_Achr4G14810_001, GSMUA_AchrUn_randomG16900_001, GSMUA_Achr10G02310_001, GSMUA_Achr5G07870_001, GSMUA_Achr8G17020_001,
GSMUA_Achr6G27520_001, GSMUA_Achr1G21960_001, GSMUA_Achr1G08470_001, GSMUA_Achr4G04470_001, GSMUA_AchrUn_randomG22010_001, GSMUA_Achr4G10200_001, GSMUA_Achr4G29930_001, GSMUA_AchrUn_randomG15960_001, GSMUA_Achr8G15520_001, GSMUA_Achr4G08550_001, GSMUA_AchrUn_randomG12590_001, GSMUA_Achr8G06240_001, GSMUA_Achr3G23550_001, GSMUA_Achr11G18742_001, GSMUA_Achr9G28530_001, GSMUA_Achr2G14850_001, GSMUA_Achr1G21720_001, GSMUA_AchrUn_randomG01730_001, GSMUA_Achr5G24810_001, GSMUA_Achr8G18920_001, GSMUA_Achr10G15190_001, GSMUA_Achr3G23700_001, GSMUA_Achr6G13520_001, GSMUA_Achr6G36110_001, GSMUA_AchrUn_randomG26680_001,
GSMUA_Achr8G21260_001, GSMUA_Achr3G21980_001, GSMUA_Achr10G00490_001, GSMUA_Achr11G05950_001, GSMUA_Achr9G10072_001, GSMUA_Achr3G23080_001, GSMUA_Achr6G02440_001, GSMUA_Achr3G31890_001, GSMUA_Achr11G24150_001, GSMUA_Achr8G23840_001, GSMUA_AchrUn_randomG20720_001, GSMUA_AchrUn_randomG21950_001, GSMUA_Achr2G07960_001, GSMUA_Achr8G21390_001, GSMUA_Achr8G01450_001, GSMUA_Achr8G14800_001, GSMUA_AchrUn_randomG10360_001, GSMUA_Achr10G19740_001, GSMUA_Achr11G19280_001, GSMUA_Achr8G01870_001, GSMUA_AchrUn_randomG26690_001, GSMUA_Achr4G13200_001, GSMUA_Achr8G15310_001, GSMUA_Achr5G13360_001, GSMUA_Achr4G15120_001,
GSMUA_Achr4G27720_001, GSMUA_AchrUn_randomG04170_001, GSMUA_Achr1G14910_001, GSMUA_AchrUn_randomG22760_001, GSMUA_AchrUn_randomG16780_001, GSMUA_Achr4G12850_001, GSMUA_Achr9G26190_001, GSMUA_Achr11G11040_001, GSMUA_AchrUn_randomG20340_001, GSMUA_Achr8G09470_001, GSMUA_Achr9G10320_001, GSMUA_Achr11G05200_001, GSMUA_Achr6G34900_001, GSMUA_Achr4G09690_001, GSMUA_Achr8G34400_001, GSMUA_Achr1G01860_001, GSMUA_Achr5G09290_001, GSMUA_Achr4G05930_001, GSMUA_Achr5G14910_001, GSMUA_Achr9G30380_001, GSMUA_Achr1G09260_001, GSMUA_Achr9G16460_001, GSMUA_Achr11G06670_001, GSMUA_AchrUn_randomG21720_001, GSMUA_Achr5G09150_001,
GSMUA_Achr10G11940_001, GSMUA_AchrUn_randomG07470_001, GSMUA_Achr1G25330_001, GSMUA_Achr3G14520_001, GSMUA_Achr2G09640_001, GSMUA_Achr3G14560_001, GSMUA_Achr5G27500_001, GSMUA_Achr8G32010_001, GSMUA_Achr7G02430_001, GSMUA_Achr5G24830_001, GSMUA_Achr11G02630_001, GSMUA_Achr6G04220_001, GSMUA_Achr1G17840_001, GSMUA_Achr5G24030_001, GSMUA_Achr10G04890_001, GSMUA_Achr2G22320_001, GSMUA_Achr5G26300_001, GSMUA_Achr8G14620_001, GSMUA_Achr4G05260_001, GSMUA_Achr6G03280_001, GSMUA_Achr2G18870_001, GSMUA_Achr4G10430_001, GSMUA_Achr4G32030_001, GSMUA_Achr3G15780_001, GSMUA_Achr4G01010_001,
GSMUA_Achr2G02250_001, GSMUA_Achr6G07320_001, GSMUA_Achr6G24360_001, GSMUA_Achr5G09700_001, GSMUA_Achr2G15890_001, GSMUA_Achr6G21950_001, GSMUA_Achr5G22760_001, GSMUA_Achr9G02765_001, GSMUA_Achr4G03440_001, GSMUA_Achr9G08810_001, GSMUA_Achr2G02960_001, GSMUA_Achr5G24780_001, GSMUA_Achr9G10390_001, GSMUA_Achr11G13780_001, GSMUA_Achr6G28670_001, GSMUA_AchrUn_randomG03380_001, GSMUA_Achr1G00820_001, GSMUA_Achr4G01000_001, GSMUA_Achr2G19090_001, GSMUA_Achr8G11970_001, GSMUA_Achr2G08040_001, GSMUA_Achr3G12690_001, GSMUA_Achr10G10630_001, GSMUA_Achr6G34380_001, GSMUA_Achr9G27940_001,
GSMUA_Achr6G24940_001, GSMUA_Achr11G14460_001, GSMUA_Achr6G02880_001, GSMUA_AchrUn_randomG26670_001, GSMUA_AchrUn_randomG09870_001, GSMUA_Achr11G23860_001, GSMUA_Achr7G14380_001, GSMUA_Achr1G25150_001, GSMUA_Achr1G02690_001, GSMUA_Achr3G01890_001, GSMUA_Achr4G18530_001, GSMUA_Achr11G13250_001, GSMUA_Achr2G06080_001, GSMUA_Achr7G22930_001, GSMUA_Achr5G00970_001, GSMUA_Achr4G26860_001, GSMUA_Achr3G23570_001, GSMUA_AchrUn_randomG09530_001, GSMUA_Achr7G10860_001, GSMUA_Achr2G20633_001, GSMUA_Achr3G10770_001, GSMUA_Achr8G14350_001, GSMUA_Achr2G22160_001, GSMUA_Achr1G18180_001, GSMUA_Achr4G14640_001,
GSMUA_Achr8G34392_001, GSMUA_Achr3G10580_001, GSMUA_Achr9G22720_001, GSMUA_Achr5G01350_001, GSMUA_Achr10G24680_001, GSMUA_Achr10G22480_001, GSMUA_Achr8G19130_001, GSMUA_AchrUn_randomG24750_001, GSMUA_Achr5G05400_001, GSMUA_Achr5G21480_001, GSMUA_Achr10G00680_001, GSMUA_Achr11G25172_001, GSMUA_Achr8G14190_001, GSMUA_Achr6G18560_001, GSMUA_Achr11G25650_001, GSMUA_Achr9G27950_001, GSMUA_Achr5G14420_001, GSMUA_Achr9G14390_001, GSMUA_Achr1G20330_001, GSMUA_Achr4G24450_001, GSMUA_Achr10G23360_001, GSMUA_Achr3G02930_001, GSMUA_AchrUn_randomG14320_001, GSMUA_Achr1G24440_001, GSMUA_Achr11G03740_001,
GSMUA_Achr8G11670_001, GSMUA_Achr8G32990_001, GSMUA_Achr6G29130_001, GSMUA_Achr4G25290_001, GSMUA_Achr3G32490_001, GSMUA_Achr4G08340_001, GSMUA_Achr2G03860_001, GSMUA_Achr9G03250_001, GSMUA_Achr11G00600_001, GSMUA_Achr3G15000_001, GSMUA_Achr8G17460_001, GSMUA_Achr1G25540_001, GSMUA_Achr1G25640_001, GSMUA_Achr5G12530_001, GSMUA_Achr3G18250_001, GSMUA_Achr9G14752_001, GSMUA_Achr10G19010_001, GSMUA_Achr1G08460_001, GSMUA_Achr11G01900_001, GSMUA_Achr6G06790_001, GSMUA_Achr3G06430_001, GSMUA_Achr2G01790_001, GSMUA_Achr4G07550_001, GSMUA_AchrUn_randomG25050_001, GSMUA_Achr3G16970_001,
GSMUA_Achr4G17040_001, GSMUA_Achr8G08182_001, GSMUA_Achr6G08990_001, GSMUA_Achr5G19150_001, GSMUA_Achr6G06830_001, GSMUA_Achr11G18300_001, GSMUA_Achr10G20460_001, GSMUA_Achr3G18612_001, GSMUA_Achr5G26020_001, GSMUA_Achr8G32560_001, GSMUA_Achr10G28110_001, GSMUA_Achr9G11150_001, GSMUA_Achr11G10010_001, GSMUA_Achr3G26230_001, GSMUA_Achr8G08012_001, GSMUA_Achr8G07080_001, GSMUA_Achr9G19180_001, GSMUA_AchrUn_randomG22220_001, GSMUA_AchrUn_randomG05080_001, GSMUA_Achr6G03902_001, GSMUA_Achr9G17880_001, GSMUA_Achr11G25174_001, GSMUA_Achr7G10090_001, GSMUA_Achr4G12090_001, GSMUA_Achr8G29870_001,
GSMUA_Achr6G31250_001, GSMUA_Achr9G10073_001, GSMUA_Achr7G18680_001, GSMUA_Achr1G17740_001, GSMUA_AchrUn_randomG18620_001, GSMUA_Achr10G15710_001, GSMUA_Achr10G20640_001, GSMUA_Achr7G14670_001, GSMUA_AchrUn_randomG11450_001, GSMUA_Achr4G32980_001, GSMUA_Achr5G26030_001, GSMUA_Achr3G28090_001, GSMUA_Achr5G20140_001, GSMUA_Achr1G11573_001, GSMUA_Achr11G11520_001, GSMUA_Achr1G28150_001, GSMUA_Achr1G21000_001, GSMUA_Achr2G20970_001, GSMUA_Achr9G15180_001, GSMUA_Achr6G17100_001, GSMUA_Achr1G09020_001, GSMUA_AchrUn_randomG10170_001, GSMUA_Achr3G19120_001, GSMUA_Achr7G03520_001, GSMUA_Achr1G19530_001,
GSMUA_Achr2G11780_001, GSMUA_Achr10G01380_001, GSMUA_Achr4G00950_001, GSMUA_Achr11G11570_001, GSMUA_Achr8G06760_001, GSMUA_Achr7G01920_001, GSMUA_Achr4G01910_001, GSMUA_Achr6G08860_001, GSMUA_Achr5G20540_001, GSMUA_AchrUn_randomG04080_001, GSMUA_Achr8G28650_001, GSMUA_Achr4G15010_001, GSMUA_Achr6G24870_001, GSMUA_AchrUn_randomG06612_001, GSMUA_Achr9G10130_001, GSMUA_Achr5G18470_001, GSMUA_Achr8G18980_001, GSMUA_Achr3G26240_001, GSMUA_Achr3G08702_001, GSMUA_Achr3G08330_001, GSMUA_Achr1G17310_001, GSMUA_Achr1G19560_001, GSMUA_Achr2G20640_001, GSMUA_Achr4G04320_001, GSMUA_Achr6G08520_001,
GSMUA_Achr3G06170_001, GSMUA_Achr3G31100_001, GSMUA_Achr4G27990_001, GSMUA_Achr4G12440_001, GSMUA_Achr10G22490_001, GSMUA_Achr10G27350_001, GSMUA_Achr11G07300_001, GSMUA_Achr2G16800_001, GSMUA_Achr5G23710_001, GSMUA_Achr9G19000_001, GSMUA_Achr6G21480_001, GSMUA_Achr1G06930_001, GSMUA_Achr7G22290_001, GSMUA_Achr10G21030_001, GSMUA_Achr3G05830_001, GSMUA_Achr2G18640_001, GSMUA_Achr9G11320_001, GSMUA_Achr6G03780_001, GSMUA_Achr1G08620_001, GSMUA_Achr10G14740_001, GSMUA_Achr7G11960_001, GSMUA_Achr6G04190_001, GSMUA_Achr6G02060_001, GSMUA_Achr11G17280_001, GSMUA_Achr6G00040_001,
GSMUA_Achr7G11470_001, GSMUA_Achr9G17750_001, GSMUA_Achr7G11120_001, GSMUA_Achr11G21840_001, GSMUA_AchrUn_randomG04710_001, GSMUA_AchrUn_randomG04400_001, GSMUA_Achr9G20250_001, GSMUA_Achr5G13590_001, GSMUA_Achr7G15790_001, GSMUA_Achr11G17730_001, GSMUA_Achr8G33000_001, GSMUA_Achr1G15370_001, GSMUA_Achr2G01080_001, GSMUA_Achr5G10400_001, GSMUA_Achr5G13040_001, GSMUA_Achr7G11940_001, GSMUA_Achr10G22400_001, GSMUA_Achr2G04130_001, GSMUA_Achr6G31090_001, GSMUA_Achr4G00500_001, GSMUA_Achr5G09910_001, GSMUA_AchrUn_randomG23820_001, GSMUA_Achr11G10850_001, GSMUA_Achr10G24440_001, GSMUA_Achr10G06080_001,
GSMUA_AchrUn_randomG27620_001, GSMUA_Achr2G02320_001, GSMUA_Achr9G09470_001, GSMUA_Achr11G01030_001, GSMUA_Achr11G25890_001, GSMUA_Achr3G17240_001, GSMUA_Achr4G06370_001, GSMUA_Achr6G25780_001, GSMUA_Achr2G03300_001

Regulon: GSMUA_Achr5G09240_001 targets
